Organism: Cuscuta australis. Proteins placed by automatic annotation (unreviewed entries).

Sub-pathway: succinate from succinyl-CoA (ligase route)
Step 1 of 1: succinate--CoA ligase (ADP-forming) (EC 6.2.1.5). Genes: DM860_011980 (A0A328D8Q1), DM860_010353 (A0A328E0X5)
  succinate + ATP + CoA = succinyl-CoA + ADP + phosphate [RHEA:17661]

Sub-pathway: fumarate from succinate (eukaryal route)
Step 1 of 1: succinate dehydrogenase (EC 1.3.5.1). Genes: DM860_008641 (A0A328DAI0), DM860_004850 (A0A328DQP5)
  a quinone + succinate = fumarate + a quinol [RHEA:40523]

Not placed at a step:
Other members. Genes: DM860_006270 (A0A328DKU8)

Pathway: tricarboxylic acid cycle (carbohydrate metabolism) in Cuscuta australis.
